One subsystem of EMBL GEMs Streptococcus halotolerans HTS9, a genome-scale metabolic model of Streptococcus halotolerans HTS9: 82 reactions and 38 genes.
The model file names no subsystems; reactions are grouped by the subsystem or pathway that their identifiers have in BiGG, VMH, KEGG or MetaCyc, so a group may be only a fragment of its pathway.

- 2',3'-Cyclic UMP + H2O -> 3'-UMP + H+ in the periplasm. 2',3'-cyclic-nucleotide phosphodiesterase (UMP) (periplasm) (EC 3.1.4.16), encoded by WP_062711245.1.
- 3'-UMP + H2O -> Phosphate + Uridine in the periplasm. 3'-nucleotidase (UMP) (periplasm) (EC 3.1.3.6), encoded by WP_062711245.1.
- 2',3'-Cyclic CMP + H2O -> 3'-cmp + H+ in the periplasm. 2',3'-cyclic-nucleotide phosphodiesterase (CMP) (periplasm) (EC 3.1.4.16), encoded by WP_062711245.1.
- 3'-cmp + H2O -> Cytidine + Phosphate in the periplasm. 3'-nucleotidase (CMP) (periplasm) (EC 3.1.3.6), encoded by WP_062711245.1.
- 2',3'-Cyclic AMP + H2O -> 3'-AMP + H+ in the periplasm. 2',3'-cyclic-nucleotide phosphodiesterase (AMP) (periplasm) (EC 3.1.4.16), encoded by WP_062711245.1.
- 3'-AMP + H2O -> Adenosine + Phosphate in the periplasm. 3'-nucleotidase (AMP) (periplasm) (EC 3.1.3.6), encoded by WP_062711245.1.
- 2',3'-Cyclic GMP + H2O -> 3'-GMP + H+ in the periplasm. 2',3'-cyclic-nucleotide phosphodiesterase (GMP) (periplasm) (EC 3.1.4.16), encoded by WP_062711245.1.
- 3'-GMP + H2O -> Guanosine + Phosphate in the periplasm. 3'-nucleotidase (GMP) (periplasm) (EC 3.1.3.6), encoded by WP_062711245.1.
- AMP + ATP <-> 2 ADP in the cytosol. Adenylate kinase (EC 2.7.4.3), encoded by WP_062710662.1.
- ATP + H+ + H2O -> ITP + Ammonium in the cytosol. ATP amine hydrolysis (spontaneous) (EC 3.5.4.18), spontaneous (no gene).
- AMP + ITP <-> ADP + IDP in the cytosol. Adentylate kinase (ITP), no gene assigned.
- H2O + ITP -> H+ + IDP + Phosphate in the cytosol. Nucleoside-triphosphatase (ITP) (EC 3.6.1.5), encoded by WP_062711475.1.
- H2O + ITP -> H+ + IMP + Diphosphate in the cytosol. Nucleoside triphosphate pyrophosphorylase (itp) (EC 3.6.1.8), encoded by WP_062710164.1.
- Cytosine + H+ + H2O -> Ammonium + Uracil in the cytosol. Cytosine deaminase (EC 3.5.4.1), encoded by WP_062710319.1.
- Deoxyuridine + Phosphate <-> 2-Deoxy-D-ribose 1-phosphate + Uracil in the cytosol. Deoxyuridine phosphorylase (EC 2.4.2.4), encoded by WP_062708482.1 or WP_062708827.1 or WP_062712409.1.
- Deoxyadenosine + Phosphate <-> 2-Deoxy-D-ribose 1-phosphate + Adenine in the cytosol. Purine-nucleoside phosphorylase (Deoxyadenosine) (EC 2.4.2.1), encoded by WP_062708827.1 or WP_062712409.1.
- Deoxyguanosine + Phosphate <-> 2-Deoxy-D-ribose 1-phosphate + Guanine in the cytosol. Purine-nucleoside phosphorylase (Deoxyguanosine) (EC 2.4.2.4), encoded by WP_062708827.1 or WP_062712409.1.
- Deoxyinosine + Phosphate <-> 2-Deoxy-D-ribose 1-phosphate + Hypoxanthine in the cytosol. Purine-nucleoside phosphorylase (Deoxyinosine) (EC 2.4.2.4), encoded by WP_062708827.1 or WP_062712409.1.
- Phosphate + Thymidine <-> 2-Deoxy-D-ribose 1-phosphate + Thymine in the cytosol. Thymidine phosphorylase (EC 2.4.2.4), encoded by WP_062708482.1.
- Hypoxanthine + 5-Phospho-alpha-D-ribose 1-diphosphate -> IMP + Diphosphate in the cytosol. Hypoxanthine phosphoribosyltransferase (Hypoxanthine) (EC 2.4.2.8), encoded by WP_062710812.1.
- Inosine + Phosphate <-> Hypoxanthine + Alpha-D-Ribose 1-phosphate in the cytosol. Purine-nucleoside phosphorylase (Inosine) (EC 2.4.2.15), encoded by WP_062708827.1 or WP_062712409.1.
- Adenosine + Phosphate <-> Adenine + Alpha-D-Ribose 1-phosphate in the cytosol. Purine-nucleoside phosphorylase (Adenosine) (EC 2.4.2.1), encoded by WP_062708827.1 or WP_062712409.1.
- Adenine + 5-Phospho-alpha-D-ribose 1-diphosphate -> AMP + Diphosphate in the cytosol. Adenine phosphoribosyltransferase (EC 2.4.2.8), encoded by WP_062708990.1 or WP_062711491.1.
- Guanosine + Phosphate <-> Guanine + Alpha-D-Ribose 1-phosphate in the cytosol. Purine-nucleoside phosphorylase (Guanosine) (EC 2.4.2.15), encoded by WP_062708827.1 or WP_062712409.1.
- Guanine + 5-Phospho-alpha-D-ribose 1-diphosphate -> GMP + Diphosphate in the cytosol. Guanine phosphoribosyltransferase (EC 2.4.2.8), encoded by WP_062708990.1 or WP_062710812.1 or WP_062711491.1.
- ATP + GMP <-> ADP + GDP in the cytosol. Guanylate kinase (GMP:ATP) (EC 2.7.4.8), encoded by WP_062709896.1.
- GMP + H2O -> Guanosine + Phosphate in the cytosol. 5'-nucleotidase (GMP) (EC 3.1.3.5), encoded by WP_062711245.1.
- Phosphate + Xanthosine <-> Alpha-D-Ribose 1-phosphate + Xanthine in the cytosol. Purine-nucleoside phosphorylase (Xanthosine) (EC 2.4.2.1), encoded by WP_062708827.1 or WP_062712409.1.
- Phosphate + Uridine <-> Alpha-D-Ribose 1-phosphate + Uracil in the cytosol. Pyrimidine-nucleoside phosphorylase (uracil) (EC 2.4.2.3), encoded by WP_062708482.1.
- 5-Phospho-alpha-D-ribose 1-diphosphate + Uracil -> Diphosphate + UMP in the cytosol. Uracil phosphoribosyltransferase (EC 2.4.2.9), encoded by WP_062709060.1 or WP_062709528.1.
- H2O + UMP -> Phosphate + Uridine in the cytosol. 5'-nucleotidase (UMP) (EC 3.1.3.5), encoded by WP_062707296.1 or WP_062708307.1 or WP_062711245.1.
- ATP + Uridine -> ADP + H+ + UMP in the cytosol. Uridine kinase  ATPUridine (EC 2.7.1.48), encoded by WP_062707679.1.
- ATP + UMP <-> ADP + UDP in the cytosol. UMP kinase (EC 2.7.4.4), encoded by WP_062707478.1 or WP_062709216.1.
- GTP + Uridine -> GDP + H+ + UMP in the cytosol. Uridine kinase (GTP:Uridine) (EC 2.7.1.48), encoded by WP_062707679.1.
- 5-Phospho-alpha-D-ribose 1-diphosphate + Xanthine -> Diphosphate + Xanthosine 5'-phosphate in the cytosol. Xanthine phosphoribosyltransferase (EC 2.4.2.8), encoded by WP_062711491.1.
- H2O + Xanthosine 5'-phosphate -> Phosphate + Xanthosine in the cytosol. 5'-nucleotidase (XMP) (EC 3.1.3.5), encoded by WP_062711245.1.
- ATP + CMP <-> ADP + CDP in the cytosol. Cytidylate kinase (CMP) (EC 2.7.4.25), encoded by WP_062709216.1.
- CDP + Reduced thioredoxin -> DCDP + H2O + Oxidized thioredoxin in the cytosol. Ribonucleoside-diphosphate reductase (CDP) (EC 1.17.4.1), encoded by WP_062711674.1 or (WP_062707654.1 and WP_062707657.1).
- ATP + DCMP <-> ADP + DCDP in the cytosol. Cytidylate kinase (dCMP) (EC 2.7.4.25), encoded by WP_062709216.1.
- ATP + DAMP <-> ADP + DADP in the cytosol. Deoxyadenylate kinase (EC 2.7.4.3), encoded by WP_062707927.1 or WP_062710662.1.
- GTP + H+ + H2O -> Ammonium + XTP in the cytosol. GTP amine hydrolysis (spontaneous), spontaneous (no gene).
- H2O + XTP -> H+ + Diphosphate + Xanthosine 5'-phosphate in the cytosol. Nucleoside triphosphate pyrophosphorylase (xtp) (EC 3.6.1.66), encoded by WP_062710164.1.
- ATP + GDP <-> ADP + GTP in the cytosol. Nucleoside-diphosphate kinase (ATP:GDP) (EC 2.7.4.6), no gene assigned.
- ATP + H+ + Nicotinate D-ribonucleotide <-> Deamino-NAD+ + Diphosphate in the cytosol. Nicotinate-nucleotide adenylyltransferase (EC 2.7.7.18), encoded by WP_062709951.1.
- H2O + UMP -> Phosphate + Uridine in the periplasm. 5'-nucleotidase (UMP) (EC 3.1.3.5), encoded by WP_062712467.1.
- CMP + H2O -> Cytidine + Phosphate in the cytosol. 5'-nucleotidase (CMP) (EC 3.1.3.91), encoded by WP_062711245.1.
- Cytidine + H+ + H2O -> Ammonium + Uridine in the cytosol. Cytidine deaminase (EC 3.5.4.5), encoded by WP_062708488.1.
- ATP + Cytidine -> ADP + CMP + H+ in the cytosol. ATP:cytidine 5'-phosphotransferase (EC 2.7.1.48), encoded by WP_062707679.1.
- Cytidine + GTP -> CMP + GDP + H+ in the cytosol. Cytidine kinase (GTP) (EC 2.7.1.48), encoded by WP_062707679.1.
- DAMP + H2O -> Deoxyadenosine + Phosphate in the cytosol. 5'-nucleotidase (dAMP) (EC 3.1.3.89), encoded by WP_062711245.1.
- Deoxyadenosine + H+ + H2O -> Deoxyinosine + Ammonium in the cytosol. Deoxyadenosine deaminase (EC 3.5.4.4), encoded by WP_062709405.1.
- AMP + H2O -> Adenosine + Phosphate in the cytosol. 5'-nucleotidase (AMP) (EC 3.1.3.5), encoded by WP_062711245.1.
- Adenosine + H+ + H2O -> Inosine + Ammonium in the cytosol. Adenosine deaminase (EC 3.5.4.4), encoded by WP_062709405.1.
- Adenosine + ATP -> ADP + AMP + H+ in the cytosol. Adenosine kinase (EC 2.7.1.74), encoded by WP_062708100.1.
- GTP + H2O -> GDP + H+ + Phosphate in the cytosol. Nucleoside-triphosphatase (GTP) (EC 3.6.5.6), encoded by WP_062711475.1.
- CTP + H2O -> CDP + H+ + Phosphate in the cytosol. Nucleoside-triphosphatase (CTP) (EC 3.6.1.5), encoded by WP_062711475.1.
- GTP + H2O -> GMP + H+ + Diphosphate in the cytosol. Nucleoside triphosphate pyrophosphorylase (gtp) (EC 3.6.1.8), encoded by WP_062709656.1 or WP_062710963.1.
- CTP + H2O -> CMP + H+ + Diphosphate in the cytosol. Nucleoside triphosphate pyrophosphorylase (ctp) (EC 3.6.1.8), encoded by WP_062709656.1.
- H+ + Phosphoenolpyruvate + UDP -> Pyruvate + UTP in the cytosol. Pyruvate kinase(2) (EC 2.7.1.40), no gene assigned.
- Reduced thioredoxin + UTP -> DUTP + H2O + Oxidized thioredoxin in the cytosol. Ribonucleoside triphosphate reductase  UTP (EC 1.17.4.2), encoded by WP_062708503.1 or WP_062710585.1 or WP_099091499.1.
- DUTP + H2O -> DUMP + H+ + Diphosphate in the cytosol. DUTP diphosphatase (EC 3.6.1.23), encoded by WP_062711611.1.
- DUMP + H2O -> Deoxyuridine + Phosphate in the cytosol. 5'-nucleotidase (dUMP) (EC 3.1.3.89), encoded by WP_062707296.1 or WP_062708307.1 or WP_062711245.1.
- ATP + Deoxyuridine -> ADP + DUMP + H+ in the cytosol. Deoxyuridine kinase (ATP:Deoxyuridine) (EC 2.7.1.21), encoded by WP_062708511.1.
- DUMP + 5,10-Methylenetetrahydrofolate -> 7,8-Dihydrofolate + DTMP in the cytosol. Thymidylate synthase (EC 2.1.1.45), encoded by WP_062708087.1 or WP_062708291.1.
- ATP + DTMP <-> ADP + DTDP in the cytosol. DTMP kinase (EC 2.7.4.9), encoded by WP_062709504.1.
- ATP + DTDP <-> ADP + DTTP in the cytosol. Nucleoside-diphosphate kinase (ATP:dTDP) (EC 2.7.4.6), no gene assigned.
- DTMP + H2O -> Phosphate + Thymidine in the cytosol. 5'-nucleotidase (dTMP) (EC 3.1.3.89), encoded by WP_062707296.1 or WP_062708307.1 or WP_062711245.1.
- ATP + Thymidine -> ADP + DTMP + H+ in the cytosol. Thymidine kinase (ATP:thymidine) (EC 2.7.1.21), encoded by WP_062708511.1.
- ATP + DUMP <-> ADP + DUDP in the cytosol. Uridylate kinase (dUMP) (EC 2.7.4.9), encoded by WP_062707478.1 or WP_062709216.1 or WP_062709504.1.
- GDP + H+ + Phosphoenolpyruvate -> GTP + Pyruvate in the cytosol. Pyruvate kinase(3) (EC 2.7.1.40), no gene assigned.
- ADP + Reduced thioredoxin -> DADP + H2O + Oxidized thioredoxin in the cytosol. Ribonucleoside-diphosphate reductase (ADP) (EC 1.17.4.1), encoded by WP_062711674.1.
- GDP + Reduced thioredoxin -> DGDP + H2O + Oxidized thioredoxin in the cytosol. Ribonucleoside-diphosphate reductase (GDP) (EC 1.17.4.1), encoded by WP_062711674.1 or (WP_062707654.1 and WP_062707657.1).
- ATP + DGMP <-> ADP + DGDP in the cytosol. Deoxyguanylate kinase (dGMP:ATP) (EC 2.7.4.8), encoded by WP_062709896.1.
- Reduced thioredoxin + UDP -> DUDP + H2O + Oxidized thioredoxin in the cytosol. Ribonucleoside-diphosphate reductase (UDP) (EC 1.17.4.1), encoded by WP_062711674.1.
- ATP + Reduced thioredoxin -> DATP + H2O + Oxidized thioredoxin in the cytosol. Ribonucleoside triphosphate reductase  ATP (EC 1.17.4.2), encoded by WP_062708503.1 or WP_062710585.1 or WP_099091499.1.
- GTP + Reduced thioredoxin -> DGTP + H2O + Oxidized thioredoxin in the cytosol. Ribonucleoside triphosphate reductase  GTP (EC 1.17.4.2), encoded by WP_062708503.1 or WP_062710585.1 or WP_099091499.1.
- DGTP + H2O -> DGMP + H+ + Diphosphate in the cytosol. Nucleoside triphosphate pyrophosphorylase (dgtp) (EC 3.6.1.19), encoded by WP_062709656.1 or WP_062710963.1.
- DGMP + H2O -> Deoxyguanosine + Phosphate in the cytosol. 5'-nucleotidase (dGMP) (EC 3.1.3.89), encoded by WP_062711245.1.
- CTP + Reduced thioredoxin -> DCTP + H2O + Oxidized thioredoxin in the cytosol. Ribonucleoside triphosphate reductase  CTP (EC 1.17.4.2), encoded by WP_062708503.1 or WP_062710585.1 or WP_099091499.1.
- DCTP + H2O -> DCMP + H+ + Diphosphate in the cytosol. Nucleoside triphosphate pyrophosphorylase (dctp) (EC 3.6.1.65), encoded by WP_062709656.1.
- DCMP + H2O -> Deoxycytidine + Phosphate in the cytosol. 5'-nucleotidase (dCMP) (EC 3.1.3.89), encoded by WP_062711245.1.
- Deoxycytidine + H+ + H2O -> Deoxyuridine + Ammonium in the cytosol. Deoxycytidine deaminase (EC 3.5.4.5), encoded by WP_062708488.1.

Genes: WP_062711245.1, WP_062709405.1, WP_062710662.1, WP_062708100.1, WP_062708990.1, WP_062711491.1, WP_062710319.1, WP_062708488.1, WP_062707679.1, WP_062709216.1, WP_062707927.1, WP_062709896.1, WP_062709504.1, WP_062708511.1, WP_062708482.1, WP_062708827.1, WP_062712409.1, WP_062711611.1, WP_062710812.1, WP_062709951.1, WP_062707296.1, WP_062708307.1, WP_062712467.1, WP_062711475.1, WP_062709656.1, WP_062710963.1, WP_062710164.1, WP_062711674.1, WP_062707654.1, WP_062707657.1, WP_062708503.1, WP_062710585.1, WP_099091499.1, WP_062708087.1, WP_062708291.1, WP_062707478.1, WP_062709060.1, WP_062709528.1

Subsystem: Nucleotide Salvage Pathway